Organism: Cucumis sativus L.
Source: MapMan bin assignment (PLAZA 5.0)

Genes assigned to this bin (1):
- CsaV3_5G038800

MapMan bin: Multi-process regulation > RAM (Regulation of Ace2 and Morphogenesis) signalling > scaffold component (FRY)
Identifier: 27.12.5
Parent bin: Multi-process regulation > RAM (Regulation of Ace2 and Morphogenesis) signalling
